Organism: Chania multitudinisentens RB-25, genome GCF_000520015.2 (Gammaproteobacteria); 8 of 10 orthologous groups of one pathway present.

- AceF, Pyruvate/2-oxoglutarate dehydrogenase complex, dihydrolipoamide acyltransferase (E2) component (COG0508; EC 2.3.1.12): Z042_RS08640 (WP_024909914.1, 526 aa), Z042_RS20740 (WP_024911551.1, 406 aa)
- PorA, Pyruvate:ferredoxin oxidoreductase or related 2-oxoacid:ferredoxin oxidoreductase, alpha subunit (COG0674; EC 1.2.7.1): Z042_RS15655 (WP_024910745.1, 1177 aa)
- PorB, Pyruvate:ferredoxin oxidoreductase or related 2-oxoacid:ferredoxin oxidoreductase, beta subunit (COG1013; EC 1.2.7.1): Z042_RS15655 (WP_024910745.1, 1177 aa)
- PorG, Pyruvate:ferredoxin oxidoreductase or related 2-oxoacid:ferredoxin oxidoreductase, gamma subunit (COG1014; EC 1.2.7.1): Z042_RS15655 (WP_024910745.1, 1177 aa)
- PorD, Pyruvate:ferredoxin oxidoreductase or related 2-oxoacid:ferredoxin oxidoreductase, delta subunit (COG1144; EC 1.2.7.1): Z042_RS18945 (WP_024911905.1, 188 aa)
- PflD, Pyruvate-formate lyase (COG1882; EC 2.3.1.54): Z042_RS15490 (WP_024910776.1, 810 aa), Z042_RS18930 (WP_024911908.1, 760 aa)
- AceE, Pyruvate dehydrogenase complex, dehydrogenase (E1) component (COG2609; EC 1.2.4.1): Z042_RS08635 (WP_024909913.1, 887 aa)
- PDC1, TPP-dependent 2-oxoacid decarboxylase, includes indolepyruvate decarboxylase (COG3961; EC 4.1.1.1): Z042_RS11725 (WP_024913403.1, 553 aa)
Not found in this genome: AcoB (COG0022), AcoA (COG1071)

Pathway or system: Pyruvate oxidation.
